Organism: [Actinomadura] parvosata subsp. kistnae. Proteins placed by automatic annotation (unreviewed entries).

Other members. Genes: BKM31_00490 (A0A1U9ZQF5)

Pathway: L-ascorbate biosynthesis (cofactor biosynthesis) in [Actinomadura] parvosata subsp. kistnae.
